# Quorum sensing - Betaproteobacteria bacterium GR16-43
KEGG pathway beba02024
Organism: Betaproteobacteria bacterium GR16-43 (Prokaryotes > Bacteria > Betaproteobacteria > unclassified Betaproteobacteria)
Projected from a reference pathway through KEGG orthologs, so not all of it need apply to this organism.
Class: Cellular Processes > Cellular community - prokaryotes

Quorum sensing (QS) is a regulatory system that allows bacteria to share information about cell density and adjust gene expression accordingly. All QS bacteria produce and release chemical signal molecules called autoinducers (AIs) that increase in concentration as a function of cell density. The most commonly studied AIs belong to one of the following three categories: acylated homoserine lactones, also referred to as AI-1, used by Gram-negative bacteria; peptide signals, used by Gram-positive bacteria; and AI-2, used by both Gram-negative and Gram-positive bacteria. QS can be divided into at least 4 steps: production of AIs by the bacterial cell; release of AIs, either actively or passively, into the surrounding environment; recognition of AIs by specific receptors; and leading to changes in gene regulation once they exceed a threshold concentration. The processes controlled by QS include virulence, competence, conjugation, antibiotic production, motility, sporulation, and biofilm formation.

Interactions and regulation (reference wiring, genes placed by orthology)
* BWI17_20505 [glrK] activates BWI17_20515 [glrR] by phosphorylation.

Genes
* BWI17_12740: RNA chaperone Hfq [K03666]
* BWI17_03080: anthranilate synthase component I [K01657; EC 4.1.3.27]
* BWI17_03075: anthranilate/aminodeoxychorismate synthase component II [K01658; EC 4.1.3.27]
* BWI17_16890: hypothetical protein [K18101; EC 2.4.1.-]
* BWI17_12650: 3-deoxy-7-phosphoheptulonate synthase [K01626; EC 2.5.1.54]
* BWI17_12655: 3-deoxy-7-phosphoheptulonate synthase [K01626; EC 2.5.1.54]
* BWI17_05895: hypothetical protein [K06998; EC 5.3.3.17]
* BWI17_20505: hypothetical protein [K07711; EC 2.7.13.3]
* BWI17_20515: two-component system response regulator GlrR [K07715]
* BWI17_17985: flagellar transcriptional regulator FlhD [K02403]
* BWI17_17980: transcriptional regulator FlhC [K02402]
* BWI17_10465: hypothetical protein [K07667]
* BWI17_21110: hypothetical protein [K11530; EC 5.3.1.32]
* BWI17_04210: hypothetical protein [K01999]
* BWI17_04215: branched chain amino acid ABC transporter substrate-binding protein [K01999]
* BWI17_04605: branched-chain amino acid ABC transporter substrate-binding protein [K01999]
* BWI17_07505: hypothetical protein [K01999]
* BWI17_11125: branched-chain amino acid ABC transporter substrate-binding protein [K01999]
* BWI17_14410: ABC transporter substrate-binding protein [K01999]
* BWI17_14450: ABC transporter substrate-binding protein [K01999]
* BWI17_16970: ABC transporter permease [K01999]
* BWI17_17410: ABC transporter permease [K01999]
* BWI17_20920: ABC transporter substrate-binding protein [K01999]
* BWI17_21035: ABC transporter substrate-binding protein [K01999]
* BWI17_04220: branched-chain amino acid ABC transporter permease [K01997]
* BWI17_04610: branched-chain amino acid ABC transporter permease [K01997]
* BWI17_11120: branched-chain amino acid ABC transporter permease [K01997]
* BWI17_14415: branched-chain amino acid ABC transporter permease [K01997]
* BWI17_16980: branched-chain amino acid ABC transporter permease [K01997]
* BWI17_17405: branched-chain amino acid ABC transporter permease [K01997]
* BWI17_20925: branched-chain amino acid ABC transporter permease [K01997]
* BWI17_04230: ABC transporter ATP-binding protein [K01998]
* BWI17_04615: hypothetical protein [K01998]
* BWI17_14420: branched-chain amino acid ABC transporter permease [K01998]
* BWI17_16975: branched-chain amino acid ABC transporter permease [K01998]
* BWI17_17400: branched-chain amino acid ABC transporter permease [K01998]
* BWI17_20900: branched-chain amino acid ABC transporter permease [K01998]
* BWI17_04235: ABC transporter ATP-binding protein [K01995]
* BWI17_04620: ABC transporter ATP-binding protein [K01995]
* BWI17_11110: ABC transporter ATP-binding protein [K01995]
* BWI17_14425: branched-chain amino acid ABC transporter ATP-binding protein [K01995]
* BWI17_16985: ABC transporter ATP-binding protein [K01995]
* BWI17_17420: ABC transporter ATP-binding protein [K01995]
* BWI17_20895: ABC transporter ATP-binding protein [K01995]
* BWI17_04240: ABC transporter ATP-binding protein [K01996]
* BWI17_04625: ABC transporter ATP-binding protein [K01996]
* BWI17_11105: ABC transporter ATP-binding protein [K01996]
* BWI17_14430: ABC transporter ATP-binding protein [K01996]
* BWI17_16965: ABC transporter ATP-binding protein [K01996]
* BWI17_17415: ABC transporter ATP-binding protein [K01996]
* BWI17_20890: ABC transporter ATP-binding protein [K01996]
* BWI17_15700: hypothetical protein [K13075; EC 3.1.1.81]
* BWI17_20475: hypothetical protein [K01728; EC 4.2.2.2]
* BWI17_00995: hypothetical protein [K01897; EC 6.2.1.3]
* BWI17_16015: long-chain-fatty-acid--CoA ligase [K01897; EC 6.2.1.3]
* BWI17_16990: long-chain fatty acid--CoA ligase [K01897; EC 6.2.1.3]
* BWI17_02545: hypothetical protein [K10914]
* BWI17_04695: hypothetical protein [K10914]
* BWI17_05405: hypothetical protein [K10914]
* BWI17_13820: hypothetical protein [K10914]
* BWI17_15720: hypothetical protein [K10914]
* BWI17_16995: Crp/Fnr family transcriptional regulator [K10914]
* BWI17_18895: riboflavin biosynthesis protein RibD [K11752; EC 3.5.4.26, 1.1.1.193]
* BWI17_00475: hypothetical protein [K18139]
* BWI17_06575: hypothetical protein [K18139]
* BWI17_10950: hypothetical protein [K18139]
* BWI17_11820: hypothetical protein [K18139]
* BWI17_18380: hypothetical protein [K18139]
* BWI17_04360: ABC transporter substrate-binding protein [K02035]
* BWI17_05200: ABC transporter substrate-binding protein [K02035]
* BWI17_09630: hypothetical protein [K02035]
* BWI17_09635: ABC transporter substrate-binding protein [K02035]
* BWI17_09685: ABC transporter substrate-binding protein [K02035]
* BWI17_09720: ABC transporter substrate-binding protein [K02035]
* BWI17_12935: hypothetical protein [K02035]
* BWI17_12940: hypothetical protein [K02035]
* BWI17_15065: hypothetical protein [K02035]
* BWI17_19385: hypothetical protein [K02035]
* BWI17_21550: peptide ABC transporter substrate-binding protein [K02035]
* BWI17_21555: hypothetical protein [K02035]
* BWI17_04355: ABC transporter permease [K02033]
* BWI17_05205: ABC transporter permease [K02033]
* BWI17_09625: ABC transporter permease [K02033]
* BWI17_12945: peptide ABC transporter permease [K02033]
* BWI17_21545: ABC transporter substrate-binding protein [K02033]
* BWI17_04350: ABC transporter permease [K02034]
* BWI17_05210: peptide ABC transporter permease [K02034]
* BWI17_09620: ABC transporter permease [K02034]
* BWI17_12950: peptide ABC transporter permease [K02034]
* BWI17_21540: peptide ABC transporter permease [K02034]
* dppD (BWI17_04340): dipeptide ABC transporter ATP-binding protein DppD [K02031]
* BWI17_05215: methionine ABC transporter ATP-binding protein [K02031]
* BWI17_09605: methionine ABC transporter ATP-binding protein [K02031]
* BWI17_12955: ABC transporter ATP-binding protein [K02031]
* BWI17_21535: dipeptide/oligopeptide/nickel ABC transporter ATP-binding protein [K02031]
* BWI17_04345: dipeptide/oligopeptide/nickel ABC transporter ATP-binding protein [K02032]
* BWI17_05220: peptide ABC transporter ATP-binding protein [K02032]
* BWI17_09600: ABC transporter ATP-binding protein [K02032]
* BWI17_21530: peptide ABC transporter substrate-binding protein [K02032]
* BWI17_05315: membrane protein insertase YidC [K03217]
* BWI17_17345: hypothetical protein [K14645; EC 3.4.21.-]
* BWI17_08750: preprotein translocase subunit SecE [K03073]
* BWI17_09975: preprotein translocase subunit SecG [K03075]
* BWI17_08915: preprotein translocase subunit SecY [K03076]
* BWI17_10760: preprotein translocase subunit YajC [K03210]
* BWI17_01355: preprotein translocase subunit SecA [K03070; EC 7.4.2.8]
* BWI17_03330: signal recognition particle-docking protein FtsY [K03110]
* BWI17_01210: protein-export chaperone SecB [K03071]
* BWI17_07490: signal recognition particle protein [K03106; EC 3.6.5.4]
